Amino acid metabolism > biosynthesis > aspartate family > aspartate-derived amino acids > isoleucine > acetolactate synthase complex > catalytic subunit
Solanum lycopersicum, MapMan bin assignment (PLAZA 5.0)

Identifier: 4.1.2.2.8.3.1
Parent bin: Amino acid metabolism > biosynthesis > aspartate family > aspartate-derived amino acids > isoleucine > acetolactate synthase complex

Genes assigned to this bin (3):
- Solyc07g061940.4
- LOC101247891 (acetolactate synthase 2, chloroplastic)
- LOC101268696 (acetolactate synthase 1, chloroplastic-like)
